Bacterial secretion system - Acinetobacter shaoyimingii
KEGG pathway asha03070
Organism: Acinetobacter shaoyimingii (Prokaryotes > Bacteria > other Gammaproteobacteria > Acinetobacter)
Derived from the reference map by orthology, which does not show that the pathway is active here.
Class: Environmental Information Processing > Membrane transport

## Genes
  G8E00_11895: TolC family protein [K12340]
  G8E00_14825: TolC family outer membrane protein [K12340]
  gspD (G8E00_14755): type II secretion system secretin GspD [K02453]
  G8E00_14760: PDZ domain-containing protein [K02452]
  gspF (G8E00_01775): type II secretion system inner membrane protein GspF [K02455]
  gspG (G8E00_01780): type II secretion system major pseudopilin GspG [K02456]
  G8E00_09520: prepilin-type N-terminal cleavage/methylation domain-containing protein [K02456]
  gspI (G8E00_09515): type II secretion system minor pseudopilin GspI [K02458]
  gspJ (G8E00_09510): type II secretion system minor pseudopilin GspJ [K02459]
  gspK (G8E00_09505): type II secretion system minor pseudopilin GspK [K02460]
  G8E00_10175: general secretion pathway protein GspL [K02461]
  gspE (G8E00_03385): type II secretion system ATPase GspE [K02454; EC 7.4.2.8]
  G8E00_05600: type II/IV secretion system protein [K02454; EC 7.4.2.8]
  secD (G8E00_13445): protein translocase subunit SecD [K03072]
  secF (G8E00_13450): protein translocase subunit SecF [K03074]
  secE (G8E00_14705): preprotein translocase subunit SecE [K03073]
  secG (G8E00_14440): preprotein translocase subunit SecG [K03075]
  secY (G8E00_02205): preprotein translocase subunit SecY [K03076]
  yajC (G8E00_13440): preprotein translocase subunit YajC [K03210]
  yidC (G8E00_00025): membrane protein insertase YidC [K03217]
  secA (G8E00_03720): preprotein translocase subunit SecA [K03070; EC 7.4.2.8]
  ftsY (G8E00_07385): signal recognition particle-docking protein FtsY [K03110]
  secB (G8E00_13635): protein-export chaperone SecB [K03071]
  ffh (G8E00_12870): signal recognition particle protein [K03106; EC 3.6.5.4]
  G8E00_02780: Sec-independent protein translocase subunit TatA [K03116]
  tatA (G8E00_11930): twin-arginine translocase TatA/TatE family subunit [K03116]
  tatB (G8E00_02775): twin-arginine translocase subunit TatB [K03117]
  G8E00_11925: preprotein translocase subunit TatB [K03117]
  tatC (G8E00_02770): twin-arginine translocase subunit TatC [K03118]
  tatC (G8E00_11920): twin-arginine translocase subunit TatC [K03118]
  G8E00_01810: type VI secretion system tip protein VgrG [K11904]
  tssI (G8E00_08030): type VI secretion system tip protein VgrG [K11904]
  G8E00_12700: type VI secretion system tip protein VgrG [K11904]
  G8E00_13600: type VI secretion system tip protein VgrG [K11904]
  G8E00_16085: type VI secretion system tube protein Hcp [K11903]
  tssM (G8E00_16060): type VI secretion system membrane subunit TssM [K11891]
  G8E00_16120: DotU family type IV/VI secretion system protein [K11892]
  tssH (G8E00_16105): type VI secretion system ATPase TssH [K11907]
